1-deoxy-D-xylulose 5-phosphate biosynthesis in Centipeda timonae

Class: Metabolic intermediate biosynthesis. Proteins placed by automatic annotation (unreviewed entries).

Other members. Genes: H1B31_02060 (A0A7G7VKX6), H1B31_02070 (A0A7G7VKX8)
